# Fatty acid degradation - Paracoccus ferrooxidans
KEGG pathway pfeo00071
Organism: Paracoccus ferrooxidans (Prokaryotes > Bacteria > Alphaproteobacteria > Paracoccus)
The steps and any description are KEGG's general ones. This genome's genes are matched to them by orthology.
Class: Metabolism > Lipid metabolism

beta-Oxidation (module M00087, partly present):
(1) Palmitoyl-CoA => trans-Hexadec-2-enoyl-CoA. Palmitoyl-CoA + FAD <=> trans-Hexadec-2-enoyl-CoA + FADH2 (R01279, EC 1.3.8.7). Catalysed by acyl-CoA dehydrogenase: E3U26_13010.
(2) trans-Hexadec-2-enoyl-CoA <=> (S)-3-Hydroxyhexadecanoyl-CoA. (S)-3-Hydroxyhexadecanoyl-CoA <=> trans-Hexadec-2-enoyl-CoA + H2O (R04738, EC 4.2.1.17). Catalysed by 3-hydroxyacyl-CoA dehydrogenase / enoyl-CoA hydratase / 3-hydroxybutyryl-CoA epimerase: E3U26_17810.
(3) (S)-3-Hydroxyhexadecanoyl-CoA <=> 3-Oxopalmitoyl-CoA. (S)-3-Hydroxyhexadecanoyl-CoA + NAD+ <=> 3-Oxopalmitoyl-CoA + NADH + H+ (R04737, EC 1.1.1.35). Catalysed by 3-hydroxyacyl-CoA dehydrogenase / enoyl-CoA hydratase / 3-hydroxybutyryl-CoA epimerase: E3U26_17810; 3-hydroxyacyl-CoA dehydrogenase: E3U26_13210, E3U26_15320.
(4) 3-Oxopalmitoyl-CoA <=> Tetradecanoyl-CoA + Acetyl-CoA. Reaction R03991. No gene is listed for this step.
(5) Tetradecanoyl-CoA => trans-Tetradec-2-enoyl-CoA. Tetradecanoyl-CoA + FAD <=> trans-Tetradec-2-enoyl-CoA + FADH2 (R03990, EC 1.3.8.7). Catalysed by acyl-CoA dehydrogenase: E3U26_13010.
(6) trans-Tetradec-2-enoyl-CoA <=> (S)-3-Hydroxytetradecanoyl-CoA. (S)-3-Hydroxytetradecanoyl-CoA <=> trans-Tetradec-2-enoyl-CoA + H2O (R04740, EC 4.2.1.17). Catalysed by 3-hydroxyacyl-CoA dehydrogenase / enoyl-CoA hydratase / 3-hydroxybutyryl-CoA epimerase: E3U26_17810.
(7) (S)-3-Hydroxytetradecanoyl-CoA <=> 3-Oxotetradecanoyl-CoA. (S)-3-Hydroxytetradecanoyl-CoA + NAD+ <=> 3-Oxotetradecanoyl-CoA + NADH (R04739, EC 1.1.1.35). Catalysed by 3-hydroxyacyl-CoA dehydrogenase / enoyl-CoA hydratase / 3-hydroxybutyryl-CoA epimerase: E3U26_17810; 3-hydroxyacyl-CoA dehydrogenase: E3U26_13210, E3U26_15320.
(8) 3-Oxotetradecanoyl-CoA <=> Lauroyl-CoA + Acetyl-CoA. Reaction R03858. No gene is listed for this step.
(9) Lauroyl-CoA => 2-trans-Dodecenoyl-CoA. Lauroyl-CoA + FAD <=> 2-trans-Dodecenoyl-CoA + FADH2 (R03857, EC 1.3.8.7). Catalysed by acyl-CoA dehydrogenase: E3U26_13010.
(10) 2-trans-Dodecenoyl-CoA <=> (S)-3-Hydroxydodecanoyl-CoA. (S)-3-Hydroxydodecanoyl-CoA <=> 2-trans-Dodecenoyl-CoA + H2O (R04170, EC 4.2.1.17). Catalysed by 3-hydroxyacyl-CoA dehydrogenase / enoyl-CoA hydratase / 3-hydroxybutyryl-CoA epimerase: E3U26_17810.
(11) (S)-3-Hydroxydodecanoyl-CoA <=> 3-Oxododecanoyl-CoA. (S)-3-Hydroxydodecanoyl-CoA + NAD+ <=> 3-Oxododecanoyl-CoA + NADH + H+ (R04741, EC 1.1.1.35). Catalysed by 3-hydroxyacyl-CoA dehydrogenase / enoyl-CoA hydratase / 3-hydroxybutyryl-CoA epimerase: E3U26_17810; 3-hydroxyacyl-CoA dehydrogenase: E3U26_13210, E3U26_15320.
(12) 3-Oxododecanoyl-CoA <=> Decanoyl-CoA + Acetyl-CoA. Reaction R04742. No gene is listed for this step.
(13) Decanoyl-CoA => trans-Dec-2-enoyl-CoA. Decanoyl-CoA + FAD <=> trans-Dec-2-enoyl-CoA + FADH2 (R04754, EC 1.3.8.7). Catalysed by acyl-CoA dehydrogenase: E3U26_13010.
(14) trans-Dec-2-enoyl-CoA <=> (S)-Hydroxydecanoyl-CoA. (S)-Hydroxydecanoyl-CoA <=> trans-Dec-2-enoyl-CoA + H2O (R04744, EC 4.2.1.17). Catalysed by 3-hydroxyacyl-CoA dehydrogenase / enoyl-CoA hydratase / 3-hydroxybutyryl-CoA epimerase: E3U26_17810.
(15) (S)-Hydroxydecanoyl-CoA <=> 3-Oxodecanoyl-CoA. (S)-Hydroxydecanoyl-CoA + NAD+ <=> 3-Oxodecanoyl-CoA + NADH + H+ (R04743, EC 1.1.1.35). Catalysed by 3-hydroxyacyl-CoA dehydrogenase: E3U26_13210, E3U26_15320.
(16) 3-Oxodecanoyl-CoA <=> Octanoyl-CoA + Acetyl-CoA. Reaction R03778. No gene is listed for this step.
(17) Octanoyl-CoA => trans-Oct-2-enoyl-CoA. Octanoyl-CoA + FAD <=> trans-Oct-2-enoyl-CoA + FADH2 (R03777, EC 1.3.8.7). Catalysed by acyl-CoA dehydrogenase: E3U26_13010.
(18) trans-Oct-2-enoyl-CoA <=> (S)-3-Hydroxyoctanoyl-CoA. (S)-3-Hydroxyoctanoyl-CoA <=> trans-Oct-2-enoyl-CoA + H2O (R04746, EC 4.2.1.17). Catalysed by 3-hydroxyacyl-CoA dehydrogenase / enoyl-CoA hydratase / 3-hydroxybutyryl-CoA epimerase: E3U26_17810.
(19) (S)-3-Hydroxyoctanoyl-CoA <=> 3-Oxooctanoyl-CoA. (S)-3-Hydroxyoctanoyl-CoA + NAD+ <=> 3-Oxooctanoyl-CoA + NADH + H+ (R04745, EC 1.1.1.35). Catalysed by 3-hydroxyacyl-CoA dehydrogenase / enoyl-CoA hydratase / 3-hydroxybutyryl-CoA epimerase: E3U26_17810; 3-hydroxyacyl-CoA dehydrogenase: E3U26_13210, E3U26_15320.
(20) 3-Oxooctanoyl-CoA <=> Hexanoyl-CoA + Acetyl-CoA. Reaction R04747. No gene is listed for this step.
(21) Hexanoyl-CoA => trans-Hex-2-enoyl-CoA. Hexanoyl-CoA + FAD <=> trans-Hex-2-enoyl-CoA + FADH2 (R04751, EC 1.3.8.1, 1.3.8.7). Catalysed by butyryl-CoA dehydrogenase: E3U26_13375, E3U26_17630; acyl-CoA dehydrogenase: E3U26_13010.
(22) trans-Hex-2-enoyl-CoA <=> (S)-Hydroxyhexanoyl-CoA. (S)-Hydroxyhexanoyl-CoA <=> trans-Hex-2-enoyl-CoA + H2O (R04749, EC 4.2.1.17). Catalysed by 3-hydroxyacyl-CoA dehydrogenase / enoyl-CoA hydratase / 3-hydroxybutyryl-CoA epimerase: E3U26_17810.
(23) (S)-Hydroxyhexanoyl-CoA <=> 3-Oxohexanoyl-CoA. (S)-Hydroxyhexanoyl-CoA + NAD+ <=> 3-Oxohexanoyl-CoA + NADH + H+ (R04748, EC 1.1.1.35). Catalysed by 3-hydroxyacyl-CoA dehydrogenase / enoyl-CoA hydratase / 3-hydroxybutyryl-CoA epimerase: E3U26_17810; 3-hydroxyacyl-CoA dehydrogenase: E3U26_13210, E3U26_15320.
(24) 3-Oxohexanoyl-CoA <=> Butanoyl-CoA + Acetyl-CoA. Acetyl-CoA + Butanoyl-CoA <=> CoA + 3-Oxohexanoyl-CoA (R01177, EC 2.3.1.9). Catalysed by acetyl-CoA C-acetyltransferase: E3U26_00715, E3U26_08965, E3U26_13220, E3U26_16775, E3U26_17625, E3U26_17815, E3U26_23735.
(25) Butanoyl-CoA => Crotonoyl-CoA. Butanoyl-CoA + FAD <=> FADH2 + Crotonoyl-CoA (R01175, EC 1.3.8.1, 1.3.8.7). Catalysed by butyryl-CoA dehydrogenase: E3U26_13375, E3U26_17630; acyl-CoA dehydrogenase: E3U26_13010.
(26) Crotonoyl-CoA <=> (S)-3-Hydroxybutanoyl-CoA. (S)-3-Hydroxybutanoyl-CoA <=> Crotonoyl-CoA + H2O (R03026, EC 4.2.1.17). Catalysed by 3-hydroxyacyl-CoA dehydrogenase / enoyl-CoA hydratase / 3-hydroxybutyryl-CoA epimerase: E3U26_17810.
(27) (S)-3-Hydroxybutanoyl-CoA <=> Acetoacetyl-CoA. (S)-3-Hydroxybutanoyl-CoA + NAD+ <=> Acetoacetyl-CoA + NADH + H+ (R01975, EC 1.1.1.35). Catalysed by 3-hydroxyacyl-CoA dehydrogenase / enoyl-CoA hydratase / 3-hydroxybutyryl-CoA epimerase: E3U26_17810; 3-hydroxyacyl-CoA dehydrogenase: E3U26_13210, E3U26_15320.
(28) Acetoacetyl-CoA <=> Acetyl-CoA. 2 Acetyl-CoA <=> CoA + Acetoacetyl-CoA (R00238, EC 2.3.1.9). Catalysed by acetyl-CoA C-acetyltransferase: E3U26_00715, E3U26_08965, E3U26_13220, E3U26_16775, E3U26_17625, E3U26_17815, E3U26_23735.

Further reactions:
* Hexadecanoic acid <=> Palmitoyl-CoA. ATP + Hexadecanoic acid + CoA <=> AMP + Palmitoyl-CoA + Diphosphate (R01280, EC 6.2.1.3). Catalysed by long-chain-fatty-acid---CoA ligase: E3U26_08045.
* (S)-3-Hydroxybutanoyl-CoA <=> (R)-3-Hydroxybutanoyl-CoA (R03276, EC 5.1.2.3). Catalysed by 3-hydroxyacyl-CoA dehydrogenase / enoyl-CoA hydratase / 3-hydroxybutyryl-CoA epimerase: E3U26_17810.
* Glutaryl-CoA => Crotonoyl-CoA. Glutaryl-CoA + FAD <=> FADH2 + Crotonoyl-CoA + CO2 (R02487, EC 1.3.8.6). Catalysed by glutaryl-CoA dehydrogenase: E3U26_23010.
* Primary alcohol <=> Aldehyde. Primary alcohol + NAD+ <=> Aldehyde + NADH + H+ (R00623, EC 1.1.1.1). Catalysed by S-(hydroxymethyl)glutathione dehydrogenase / alcohol dehydrogenase: E3U26_08210, E3U26_15915; alcohol dehydrogenase, propanol-preferring: adhP (E3U26_06290), E3U26_22365.
* Aldehyde <=> Fatty acid. Aldehyde + NAD+ + H2O <=> Fatty acid + NADH + H+ (R00631, EC 1.2.1.3). Catalysed by aldehyde dehydrogenase (NAD+): E3U26_01460, E3U26_07750, E3U26_08690, E3U26_19110, E3U26_19400, E3U26_21440.
* Fatty acid => omega-Hydroxy fatty acid. Fatty acid + Oxygen + 2 Reduced rubredoxin + 2 H+ <=> omega-Hydroxy fatty acid + 2 Oxidized rubredoxin + H2O (R01347, EC 1.14.15.3). Catalysed by alkane 1-monooxygenase: E3U26_04615.
* Oxidized rubredoxin => Reduced rubredoxin. 2 Reduced rubredoxin + NAD+ + H+ <=> 2 Oxidized rubredoxin + NADH (R02000, EC 1.18.1.3). Catalysed by 3-phenylpropionate/trans-cinnamate dioxygenase ferredoxin reductase component: E3U26_00540, E3U26_06045, E3U26_13480.
* Reduced rubredoxin + Alkane => Primary alcohol + Oxidized rubredoxin. Alkane + 2 Reduced rubredoxin + Oxygen + 2 H+ <=> 2 Oxidized rubredoxin + Primary alcohol + H2O (R02281, EC 1.14.15.3). Catalysed by alkane 1-monooxygenase: E3U26_04615.

Modules complete in this genome:
* beta-Oxidation, acyl-CoA synthesis (M00086)
